# Chromatin organisation > post-translational histone modification > histone methylation > lysine methylation > class-I histone methyltransferase activities

Organism: Cucumis sativus
Source: MapMan bin assignment (MapMan store resource 536)

Chromatin organisation > post-translational histone modification > histone methylation > lysine methylation > class-I histone methyltransferase activities > PRC2 histone methylation complex (20):
- csav3_1g030800
- csav3_1g031670
- csav3_2g002420
- csav3_2g008450
- csav3_2g012280
- csav3_2g016440
- csav3_2g030190
- csav3_3g002420
- csav3_3g010230
- csav3_3g022910
- csav3_3g044030
- csav3_4g001250
- csav3_4g004260
- csav3_4g009690
- csav3_5g004840
- csav3_5g028700
- csav3_6g044170
- csav3_7g025060
- csav3_7g034920
- csav3_ung229030

Identifier: 12.3.1.1.2
Parent bin: Chromatin organisation > post-translational histone modification > histone methylation > lysine methylation
Child terms with annotated genes: Chromatin organisation > post-translational histone modification > histone methylation > lysine methylation > class-I histone methyltransferase activities > PRC2 histone methylation complex (20)
